A KEGG organism pathway
Organism: Paenibacillus swuensis (Prokaryotes > Bacteria > Bacilli > Paenibacillus)
The steps and any description are KEGG's general ones. This genome's genes are matched to them by orthology.
Only part of this genome's gene assignments is listed here.

[Interactions and regulation (reference wiring, genes placed by orthology)]
SY83_22495 [MMAB] activates Cob(II)alamin by binding.

[Genes]
SY83_17975: methionine synthase [K00548; EC 2.1.1.13]
SY83_22495: ATP:cob(I)alamin adenosyltransferase [K00798; EC 2.5.1.17]

Name of this pathway: Cobalamin transport and metabolism - Paenibacillus swuensis
KEGG pathway pswu04980
Class: Organismal Systems > Digestive system
